# Pyrimidine metabolism - Deinococcus aetherius
KEGG pathway dah00240
Organism: Deinococcus aetherius (Prokaryotes > Bacteria > Deinococcota > Deinococcus)
The steps and any description are KEGG's general ones. This genome's genes are matched to them by orthology.
Only part of this genome's gene assignments is listed here.
Class: Metabolism > Nucleotide metabolism

## Pyrimidine degradation, uracil => beta-alanine, thymine => 3-aminoisobutanoate (module M00046, complete in this genome)
(1) Uracil <=> 5,6-Dihydrouracil. 5,6-Dihydrouracil + NAD+ <=> Uracil + NADH + H+ (R00977, EC 1.3.1.1). Catalysed by dihydropyrimidine dehydrogenase (NAD+) subunit PreT: DAETH_43410; dihydropyrimidine dehydrogenase (NAD+) subunit PreA: DAETH_43400.
(2) 5,6-Dihydrouracil <=> 3-Ureidopropionate. 5,6-Dihydrouracil + H2O <=> 3-Ureidopropionate (R02269, EC 3.5.2.2). Catalysed by dihydropyrimidinase: dht (DAETH_43370).
(3) 3-Ureidopropionate => beta-Alanine. 3-Ureidopropionate + H2O <=> beta-Alanine + CO2 + Ammonia (R00905, EC 3.5.1.6). Catalysed by beta-ureidopropionase / N-carbamoyl-L-amino-acid hydrolase: DAETH_43320.
(4) New starting compound: Thymine <=> (R)-5,6-Dihydrothymine. (R)-5,6-Dihydrothymine + NAD+ <=> Thymine + NADH + H+ (R11026, EC 1.3.1.1). Catalysed by dihydropyrimidine dehydrogenase (NAD+) subunit PreT: DAETH_43410; dihydropyrimidine dehydrogenase (NAD+) subunit PreA: DAETH_43400.
(5) (R)-5,6-Dihydrothymine <=> (R)-3-Ureidoisobutyrate. (R)-5,6-Dihydrothymine + H2O <=> (R)-3-Ureidoisobutyrate (R03055, EC 3.5.2.2). Catalysed by dihydropyrimidinase: dht.
(6) (R)-3-Ureidoisobutyrate => (R)-3-Amino-2-methylpropanoate. (R)-3-Ureidoisobutyrate + H2O <=> (R)-3-Amino-2-methylpropanoate + CO2 + Ammonia (R04666, EC 3.5.1.6). Catalysed by beta-ureidopropionase / N-carbamoyl-L-amino-acid hydrolase: DAETH_43320.

## Pyrimidine ribonucleotide biosynthesis, UMP => UDP/UTP,CDP/CTP (module M00052, complete in this genome)
(1) UMP <=> UDP. ATP + UMP <=> ADP + UDP (R00158, EC 2.7.4.22). Catalysed by uridylate kinase: pyrH (DAETH_13450).
(2) UDP <=> UTP. ATP + UDP <=> ADP + UTP (R00156, EC 2.7.4.6). Catalysed by nucleoside-diphosphate kinase: ndk (DAETH_09240).
(3) UTP => CTP. ATP + UTP + Ammonia <=> ADP + Orthophosphate + CTP (R00571, EC 6.3.4.2). Catalysed by CTP synthase: pyrG (DAETH_12230). Alternatively: ATP + UTP + L-Glutamine + H2O <=> ADP + Orthophosphate + CTP + L-Glutamate (R00573, EC 6.3.4.2). Catalysed by CTP synthase: pyrG.
(4) CTP <=> CDP. ATP + CDP <=> ADP + CTP (R00570, EC 2.7.4.6). Catalysed by nucleoside-diphosphate kinase: ndk.

## De novo pyrimidine biosynthesis, glutamine (+ PRPP) => UMP (module M00051, partly present)
(1) L-Glutamine => Carbamoyl phosphate. 2 ATP + L-Glutamine + HCO3- + H2O <=> 2 ADP + Orthophosphate + L-Glutamate + Carbamoyl phosphate (R00575, EC 6.3.5.5). Catalysed by carbamoyl-phosphate synthase large subunit: carB (DAETH_27300); carbamoyl-phosphate synthase small subunit: carA (DAETH_27100).
(2) Carbamoyl phosphate => N-Carbamoyl-L-aspartate. Carbamoyl phosphate + L-Aspartate <=> Orthophosphate + N-Carbamoyl-L-aspartate (R01397, EC 2.1.3.2). Catalysed by aspartate carbamoyltransferase catalytic subunit: pyrB (DAETH_23610).
(3) N-Carbamoyl-L-aspartate <=> (S)-Dihydroorotate. (S)-Dihydroorotate + H2O <=> N-Carbamoyl-L-aspartate (R01993, EC 3.5.2.3). Catalysed by dihydroorotase: pyrC (DAETH_23630).
(4) (S)-Dihydroorotate <=> Orotate. (S)-Dihydroorotate + Quinone <=> Orotate + Hydroquinone (R01868, EC 1.3.5.2). Catalysed by dihydroorotate dehydrogenase: pyrD (DAETH_10290).
(5) Orotate + 5-Phospho-alpha-D-ribose 1-diphosphate <=> Orotidine 5'-phosphate. Orotidine 5'-phosphate + Diphosphate <=> Orotate + 5-Phospho-alpha-D-ribose 1-diphosphate (R01870, EC 2.4.2.10). Catalysed by orotate phosphoribosyltransferase: pyrE_2 (DAETH_30590).
(6) Orotidine 5'-phosphate => UMP. Orotidine 5'-phosphate <=> UMP + CO2 (R00965, EC 4.1.1.23). Catalysed by orotidine-5'-phosphate decarboxylase: pyrF (DAETH_22690).

## Pyrimidine deoxyribonucleotide biosynthesis, UDP => dTTP (module M00938, partly present)
(1) UDP => dUDP. dUDP + Thioredoxin disulfide + H2O <=> Thioredoxin + UDP (R02018, EC 1.17.4.1). Catalysed by ribonucleoside-diphosphate reductase alpha chain: DAETH_06650.
(2) dUDP <=> dUTP. ATP + dUDP <=> ADP + dUTP (R02331, EC 2.7.4.6). Catalysed by nucleoside-diphosphate kinase: ndk.
(3) dUTP => dUMP. Reaction R02100.
(4) dUMP => dTMP. 5,10-Methylenetetrahydrofolate + dUMP + NADPH + H+ <=> Tetrahydrofolate + dTMP + NADP+ (R06613, EC 2.1.1.148). Catalysed by thymidylate synthase (FAD): DAETH_28030.
(5) dTMP => dTDP. ATP + dTMP <=> ADP + dTDP (R02094, EC 2.7.4.9). Catalysed by dTMP kinase: tmk (DAETH_24180).
(6) dTDP <=> dTTP. ATP + dTDP <=> ADP + dTTP (R02093, EC 2.7.4.6). Catalysed by nucleoside-diphosphate kinase: ndk.

## Deoxyribonucleotide biosynthesis, ADP/GDP/CDP/UDP => dATP/dGTP/dCTP/dUTP (module M00053, partly present)
(1) ADP => dADP. dADP + Thioredoxin disulfide + H2O <=> Thioredoxin + ADP (R02017, EC 1.17.4.1). Catalysed by ribonucleoside-diphosphate reductase alpha chain: DAETH_06650.
(2) dADP => dATP. ATP + dADP <=> ADP + dATP (R01137, EC 2.7.4.6). Catalysed by nucleoside-diphosphate kinase: ndk.
(3) New starting compound: GDP => dGDP. dGDP + Thioredoxin disulfide + H2O <=> GDP + Thioredoxin (R02019, EC 1.17.4.1). Catalysed by ribonucleoside-diphosphate reductase alpha chain: DAETH_06650.
(4) dGDP => dGTP. ATP + dGDP <=> ADP + dGTP (R01857, EC 2.7.4.6). Catalysed by nucleoside-diphosphate kinase: ndk.
(5) New starting compound: CDP => dCDP. dCDP + Thioredoxin disulfide + H2O <=> Thioredoxin + CDP (R02024, EC 1.17.4.1). Catalysed by ribonucleoside-diphosphate reductase alpha chain: DAETH_06650.
(6) dCDP <=> dCTP. ATP + dCDP <=> ADP + dCTP (R02326, EC 2.7.4.6). Catalysed by nucleoside-diphosphate kinase: ndk.
(7) New starting compound: UDP => dUDP. Reaction R02018 (DAETH_06650), as in step 1 of module M00938.
(8) dUDP <=> dUTP. Reaction R02331 (ndk), as in step 2 of module M00938.

## Further reactions
Uracil => UMP. UMP + Diphosphate <=> Uracil + 5-Phospho-alpha-D-ribose 1-diphosphate (R00966, EC 2.4.2.9). Catalysed by uracil phosphoribosyltransferase: upp (DAETH_19360); pyrimidine operon attenuation protein / uracil phosphoribosyltransferase: pyrR (DAETH_23600).
UMP => Uridine. UMP + H2O <=> Uridine + Orthophosphate (R00963, EC 3.1.3.5). Catalysed by 5'-nucleotidase: DAETH_14840; 5'/3'-nucleotidase: surE (DAETH_31750); 5'-nucleotidase / UDP-sugar diphosphatase: DAETH_35300.
Uridine => UMP. ATP + Uridine <=> ADP + UMP (R00964, EC 2.7.1.48). Catalysed by uridine kinase: udk (DAETH_06030).
Uridine => UMP. UTP + Uridine <=> UDP + UMP (R00967). Catalysed by uridine kinase: udk.
Uridine => UMP. GTP + Uridine <=> GDP + UMP (R00968, EC 2.7.1.48). Catalysed by uridine kinase: udk.
Uridine => UMP. ITP + Uridine <=> IDP + UMP (R00970). Catalysed by uridine kinase: udk.
Uridine <=> Uracil. Uridine + Orthophosphate <=> Uracil + alpha-D-Ribose 1-phosphate (R01876, EC 2.4.2.2). Catalysed by pyrimidine-nucleoside phosphorylase: DAETH_05350.
Uridine => UMP. dGTP + Uridine <=> dGDP + UMP (R01880). Catalysed by uridine kinase: udk.
Uridine => UMP. dTTP + Uridine <=> dTDP + UMP (R02097). Catalysed by uridine kinase: udk.
Uridine => UMP. dCTP + Uridine <=> dCDP + UMP (R02327). Catalysed by uridine kinase: udk.
Uridine => UMP. dUTP + Uridine <=> dUDP + UMP (R02332). Catalysed by uridine kinase: udk.
dUMP => dUDP. ATP + dUMP <=> ADP + dUDP (R02098, EC 2.7.4.9). Catalysed by dTMP kinase: tmk.
dUMP => Deoxyuridine. dUMP + H2O <=> Deoxyuridine + Orthophosphate (R02102, EC 3.1.3.5). Catalysed by 5'-nucleotidase: DAETH_14840; 5'/3'-nucleotidase: surE; 5'-nucleotidase / UDP-sugar diphosphatase: DAETH_35300.
Deoxyuridine => dUMP. ATP + Deoxyuridine <=> ADP + dUMP (R02099, EC 2.7.1.21). Catalysed by thymidine kinase: tdk (DAETH_23190).
Deoxyuridine <=> Uracil. Deoxyuridine + Orthophosphate <=> Uracil + 2-Deoxy-D-ribose 1-phosphate (R02484, EC 2.4.2.2). Catalysed by pyrimidine-nucleoside phosphorylase: DAETH_05350.
dTMP => Thymidine. dTMP + H2O <=> Thymidine + Orthophosphate (R01569, EC 3.1.3.5). Catalysed by 5'-nucleotidase: DAETH_14840; 5'/3'-nucleotidase: surE; 5'-nucleotidase / UDP-sugar diphosphatase: DAETH_35300.
Thymidine => dTMP. ATP + Thymidine <=> ADP + dTMP (R01567, EC 2.7.1.21). Catalysed by thymidine kinase: tdk.
Thymidine <=> Thymine + 2-Deoxy-D-ribose 1-phosphate. Thymidine + Orthophosphate <=> Thymine + 2-Deoxy-D-ribose 1-phosphate (R01570, EC 2.4.2.2). Catalysed by pyrimidine-nucleoside phosphorylase: DAETH_05350.
Cytosine <=> Cytidine. Cytidine + Orthophosphate <=> Cytosine + alpha-D-Ribose 1-phosphate (R02296, EC 2.4.2.2). Catalysed by pyrimidine-nucleoside phosphorylase: DAETH_05350.
Cytidine => CMP. ATP + Cytidine <=> ADP + CMP (R00513, EC 2.7.1.48). Catalysed by uridine kinase: udk.
CMP => Cytidine. CMP + H2O <=> Cytidine + Orthophosphate (R00511, EC 3.1.3.5). Catalysed by 5'-nucleotidase: DAETH_14840; 5'/3'-nucleotidase: surE; 5'-nucleotidase / UDP-sugar diphosphatase: DAETH_35300.
Cytidine => CMP. UTP + Cytidine <=> UDP + CMP (R00516). Catalysed by uridine kinase: udk.
CMP <=> CDP. ATP + CMP <=> ADP + CDP (R00512, EC 2.7.4.25). Catalysed by CMP/dCMP kinase: cmk (DAETH_26500).
dCMP => Deoxycytidine. dCMP + H2O <=> Deoxycytidine + Orthophosphate (R01664, EC 3.1.3.5). Catalysed by 5'-nucleotidase: DAETH_14840; 5'/3'-nucleotidase: surE; 5'-nucleotidase / UDP-sugar diphosphatase: DAETH_35300.
dCMP <=> dCDP. ATP + dCMP <=> ADP + dCDP (R01665, EC 2.7.4.25). Catalysed by CMP/dCMP kinase: cmk.
2'-Deoxy-5-hydroxymethylcytidine-5'-diphosphate => 2'-Deoxy-5-hydroxymethylcytidine-5'-triphosphate. 2'-Deoxy-5-hydroxymethylcytidine-5'-diphosphate + ATP <=> 2'-Deoxy-5-hydroxymethylcytidine-5'-triphosphate + ADP (R00139, EC 2.7.4.6). Catalysed by nucleoside-diphosphate kinase: ndk.
Deoxycytidine => Deoxyuridine. Deoxycytidine + H2O <=> Deoxyuridine + Ammonia (R02485, EC 3.5.4.5). Catalysed by cytidine deaminase: DAETH_17410, DAETH_43300.
dCTP => dUTP. dCTP + H2O <=> dUTP + Ammonia (R02325, EC 3.5.4.13). Catalysed by dCTP deaminase: dcd (DAETH_03620).
Cytidine => CMP. GTP + Cytidine <=> GDP + CMP (R00517, EC 2.7.1.48). Catalysed by uridine kinase: udk.
Cytidine => CMP. dATP + Cytidine <=> dADP + CMP (R01548). Catalysed by uridine kinase: udk.
Cytidine => Uridine. Cytidine + H2O <=> Uridine + Ammonia (R01878, EC 3.5.4.5). Catalysed by cytidine deaminase: DAETH_17410, DAETH_43300.
Cytidine => CMP. dGTP + Cytidine <=> dGDP + CMP (R02091). Catalysed by uridine kinase: udk.
Cytidine => CMP. dCTP + Cytidine <=> dCDP + CMP (R02371). Catalysed by uridine kinase: udk.
Cytidine => CMP. dUTP + Cytidine <=> dUDP + CMP (R02372). Catalysed by uridine kinase: udk.
2',3'-Cyclic UMP => 3'-UMP. 2',3'-Cyclic UMP + H2O <=> 3'-UMP (R03538, EC 3.1.4.16). Catalysed by 2',3'-cyclic-nucleotide 2'-phosphodiesterase / 3'-nucleotidase: cpdB (DAETH_10540); 2',3'-cyclic-nucleotide 2'-phosphodiesterase / phosphoenolpyruvate phosphatase: DAETH_13740.
3'-UMP => Uridine. 3'-UMP + H2O <=> Uridine + Orthophosphate (R01877, EC 3.1.3.6). Catalysed by 2',3'-cyclic-nucleotide 2'-phosphodiesterase / 3'-nucleotidase: cpdB; 5'/3'-nucleotidase: surE.
2',3'-Cyclic CMP => 3'-CMP. 2',3'-Cyclic CMP + H2O <=> 3'-CMP (R03929, EC 3.1.4.16). Catalysed by 2',3'-cyclic-nucleotide 2'-phosphodiesterase / 3'-nucleotidase: cpdB; 2',3'-cyclic-nucleotide 2'-phosphodiesterase / phosphoenolpyruvate phosphatase: DAETH_13740.
3'-CMP => Cytidine. 3'-CMP + H2O <=> Cytidine + Orthophosphate (R02370, EC 3.1.3.6). Catalysed by 2',3'-cyclic-nucleotide 2'-phosphodiesterase / 3'-nucleotidase: cpdB; 5'/3'-nucleotidase: surE.

## Modules complete in this genome
Pyrimidine degradation, uracil => beta-alanine, thymine => 3-aminoisobutanoate (M00046)
Pyrimidine ribonucleotide biosynthesis, UMP => UDP/UTP,CDP/CTP (M00052)
